Amino Acid Metabolism in Mycobacterium setense DSM 45070
Subsystem of EMBL GEMs Mycobacterium setense DSM 45070, a genome-scale metabolic model of Mycobacterium setense DSM 45070. It holds 3 reactions and 6 genes.
The model file names no subsystems; reactions are grouped by the subsystem or pathway that their identifiers have in BiGG, VMH, KEGG or MetaCyc, so a group may be only a fragment of its pathway.

1. L-alanine dehydrogenase (ALAD_L), EC 1.4.1.1
   L-Alanine + H2O + NAD+ → H+ + NADH + Ammonium + Pyruvate  (cytosol)
   Genes: WP_039321911.1 or WP_039379128.1

2. Pyridoxal-5-phosphate synthase (PLPS)
   Glyceraldehyde 3-phosphate + L-Glutamine + Alpha-D-Ribose 5-phosphate → L-Glutamate + H+ + 3 H2O + Phosphate + Pyridoxal 5'-phosphate  (cytosol)
   Genes: WP_039319495.1 and WP_039319499.1

3. Ornithine transacetylase (ORNTAC), EC 2.3.1.35
   N2-Acetyl-L-ornithine + L-Glutamate ⇌ N-Acetyl-L-glutamate + Ornithine  (cytosol)
   Genes: WP_039378345.1 or WP_039380344.1